Organism: Cardamine hirsuta
Source: MapMan bin assignment (PLAZA 5.0)

Core components (6):
CARHR003850 CARHR009740 CARHR091900 CARHR093490 CARHR127340 CARHR290440

Components (21):
CARHR203500, CARHR062710, CARHR212800, CARHR070650, CARHR133480, CARHR204790, CARHR160700, CARHR185310, CARHR005840, CARHR010740, CARHR031210, CARHR232410, CARHR288720, CARHR007070, CARHR087800, CARHR094200, CARHR227700, CARHR107140, CARHR032960, CARHR160710, CARHR019020

Recruitment to (3):
CARHR117740, CARHR239030, CARHR117750

MapMan bin: RNA processing > pre-mRNA splicing > spliceosome-associated non-snRNP MOS4-associated complex (MAC)
Identifier: 16.2.5
Parent bin: RNA processing > pre-mRNA splicing
Child terms with annotated genes: RNA processing > pre-mRNA splicing > spliceosome-associated non-snRNP MOS4-associated complex (MAC) > core components (6); RNA processing > pre-mRNA splicing > spliceosome-associated non-snRNP MOS4-associated complex (MAC) > associated components (21); RNA processing > pre-mRNA splicing > spliceosome-associated non-snRNP MOS4-associated complex (MAC) > recruitment to spliceosome (3)
